N(7)-methylguanine-tRNA biosynthesis in Aliiroseovarius crassostreae

Class: tRNA modification. Proteins placed by automatic annotation (unreviewed entries).

Member: tRNA (guanine(46)-N(7))-methyltransferase (EC 2.1.1.33). Genes: trmB (AKJ29_13600, A0A0P7J6I0)
  guanosine(46) in tRNA + S-adenosyl-L-methionine = N(7)-methylguanosine(46) in tRNA + S-adenosyl-L-homocysteine [RHEA:42708]
